One subsystem of EMBL GEMs Longispora albida DSM 44784, a genome-scale metabolic model of Longispora albida DSM 44784: 23 reactions and 23 genes.
The model file names no subsystems; reactions are grouped by the subsystem or pathway that their identifiers have in BiGG, VMH, KEGG or MetaCyc, so a group may be only a fragment of its pathway.

1. Adenylosuccinate synthase, EC 6.3.4.4
   L-Aspartate + GTP + IMP -> N6-(1,2-Dicarboxyethyl)-AMP + GDP + 2 H+ + Phosphate  (cytosol)
   Genes: WP_018348344.1 or WP_018348852.1 or WP_018349565.1

2. Adenylsuccinate lyase, EC 4.3.2.2
   N6-(1,2-Dicarboxyethyl)-AMP <-> AMP + Fumarate  (cytosol)
   Genes: WP_018348301.1 or WP_018349569.1

3. Adenylosuccinate lyase, EC 4.3.2.2
   (S)-2-[5-Amino-1-(5-phospho-D-ribosyl)imidazole-4-carboxamido]succinate <-> 5-Amino-1-(5-Phospho-D-ribosyl)imidazole-4-carboxamide + Fumarate  (cytosol)
   Genes: WP_018348301.1 or WP_018349569.1

4. Phosphoribosylaminoimidazolecarboxamide formyltransferase, EC 2.1.2.3
   10-Formyltetrahydrofolate + 5-Amino-1-(5-Phospho-D-ribosyl)imidazole-4-carboxamide <-> 5-Formamido-1-(5-phospho-D-ribosyl)imidazole-4-carboxamide + 5,6,7,8-Tetrahydrofolate  (cytosol)
   Genes: WP_018347867.1

5. IMP cyclohydrolase, EC 3.5.4.10
   H2O + IMP <-> 5-Formamido-1-(5-phospho-D-ribosyl)imidazole-4-carboxamide  (cytosol)
   Genes: WP_018347867.1

6. Phosphoribosylglycinamide formyltransferase, EC 2.1.2.2
   10-Formyltetrahydrofolate + N1-(5-Phospho-D-ribosyl)glycinamide <-> N2-Formyl-N1-(5-phospho-D-ribosyl)glycinamide + H+ + 5,6,7,8-Tetrahydrofolate  (cytosol)
   Genes: WP_018347866.1

7. Phosphoribosylformylglycinamidine synthase, EC 6.3.5.3
   ATP + N2-Formyl-N1-(5-phospho-D-ribosyl)glycinamide + L-Glutamine + H2O -> ADP + 2-(Formamido)-N1-(5-phospho-D-ribosyl)acetamidine + L-Glutamate + H+ + Phosphate  (cytosol)
   Genes: WP_018349571.1 and WP_018349572.1

8. Phosphoribosylaminoimidazole synthase, EC 6.3.3.1
   ATP + 2-(Formamido)-N1-(5-phospho-D-ribosyl)acetamidine -> ADP + 5-amino-1-(5-phospho-D-ribosyl)imidazole + 2 H+ + Phosphate  (cytosol)
   Genes: WP_018349578.1

9. Aspartate carbamoyltransferase, EC 2.1.3.2
   L-Aspartate + Carbamoyl phosphate -> N-Carbamoyl-L-aspartate + H+ + Phosphate  (cytosol)
   Genes: WP_018350102.1

10. Dihydroorotase, EC 3.5.2.3
   (S)-Dihydroorotate + H2O <-> N-Carbamoyl-L-aspartate + H+  (cytosol)
   Genes: WP_018350101.1

11. CTP synthase (glutamine), EC 6.3.4.2
   ATP + L-Glutamine + H2O + UTP -> ADP + CTP + L-Glutamate + 2 H+ + Phosphate  (cytosol)
   Genes: WP_018353215.1

12. Dihydoorotic acid dehydrogenase (quinone8)
   (S)-Dihydroorotate + Ubiquinone-8 -> Orotate + Ubiquinol-8  (cytosol)
   Genes: WP_018350098.1

13. Orotate phosphoribosyltransferase, EC 2.4.2.10
   Orotidine 5'-phosphate + Diphosphate <-> Orotate + 5-Phospho-alpha-D-ribose 1-diphosphate  (cytosol)
   Genes: WP_018349555.1

14. Glutamine phosphoribosyldiphosphate amidotransferase, EC 2.4.2.14
   L-Glutamine + H2O + 5-Phospho-alpha-D-ribose 1-diphosphate -> L-Glutamate + Diphosphate + 5-Phospho-beta-D-ribosylamine  (cytosol)
   Genes: WP_018349577.1 or WP_018350862.1

15. Phosphoribosylglycinamide synthase, EC 6.3.4.13
   ATP + Glycine + 5-Phospho-beta-D-ribosylamine <-> ADP + N1-(5-Phospho-D-ribosyl)glycinamide + H+ + Phosphate  (cytosol)
   Genes: WP_026212035.1

16. Dihydroorotic acid (menaquinone-8)
   (S)-Dihydroorotate + Menaquinone 8 -> Menaquinol 8 + Orotate  (cytosol)
   Genes: WP_018350098.1

17. Dihydoorotic acid dehydrogenase  irreversible, EC 1.3.99.11
   (S)-Dihydroorotate + O2 -> Hydrogen peroxide + Orotate  (cytosol)
   Genes: WP_018350098.1

18. IMP dehydrogenase, EC 1.1.1.205
   H2O + IMP + NAD+ -> H+ + NADH + Xanthosine 5'-phosphate  (cytosol)
   Genes: WP_018353132.1

19. GMP synthase, EC 6.3.5.2
   ATP + Ammonium + Xanthosine 5'-phosphate -> AMP + GMP + 2 H+ + Diphosphate  (cytosol)
   Genes: WP_018353451.1

20. Guanylate kinase  GMPdATP, EC 2.7.4.8
   DATP + GMP <-> DADP + GDP  (cytosol)

21. GMP synthase, EC 6.3.5.2
   ATP + L-Glutamine + H2O + Xanthosine 5'-phosphate -> AMP + L-Glutamate + GMP + 2 H+ + Diphosphate  (cytosol)
   Genes: WP_018353451.1 or WP_026211731.1

22. Orotidine-5'-phosphate decarboxylase, EC 4.1.1.23
   H+ + Orotidine 5'-phosphate -> CO2 + UMP  (cytosol)
   Genes: WP_018350097.1

23. Phosphoribosylaminoimidazolesuccinocarboxamide synthase, EC 6.3.2.6
   5-amino-1-(5-phospho-D-ribosyl)imidazole-4-carboxylate + L-Aspartate + ATP -> (S)-2-[5-Amino-1-(5-phospho-D-ribosyl)imidazole-4-carboxamido]succinate + ADP + H+ + Phosphate  (cytosol)
   Genes: WP_026212357.1

Subsystem: Purine and Pyrimidine Biosynthesis